Organism: Bradyrhizobium jicamae. Proteins placed by automatic annotation (unreviewed entries).

Sub-pathway: menaquinol from 1,4-dihydroxy-2-naphthoate
Step 2 of 2: demethylmenaquinone methyltransferase (EC 2.1.1.163); 2-methoxy-6-polyprenyl-1,4-benzoquinol methylase (EC 2.1.1.201). Genes: ubiE (CQ12_24110, A0A0R3L7L6)
  a 2-demethylmenaquinol + S-adenosyl-L-methionine = a menaquinol + S-adenosyl-L-homocysteine + H(+) [RHEA:42640]
  a 2-methoxy-6-(all-trans-polyprenyl)benzene-1,4-diol + S-adenosyl-L-methionine = a 5-methoxy-2-methyl-3-(all-trans-polyprenyl)benzene-1,4-diol + S-adenosyl-L-homocysteine + H(+) [RHEA:28286]

Not placed at a step:
Member: 1,4-dihydroxy-2-naphthoyl-CoA synthase (EC 4.1.3.36). Genes: menB (CQ12_04995, A0A0R3LTK5)
  2-succinylbenzoyl-CoA + H(+) = 1,4-dihydroxy-2-naphthoyl-CoA + H2O [RHEA:26562]
Other members. Genes: CQ12_03660 (A0A0R3KJ89)

Pathway: menaquinone biosynthesis (quinol/quinone metabolism) in Bradyrhizobium jicamae.
